Pathway: Sulfur relay system - Bacillus caldolyticus
KEGG pathway bcal04122
Organism: Bacillus caldolyticus (Prokaryotes > Bacteria > Bacilli > Geobacillus)
Derived from the reference map by orthology, which does not show that the pathway is active here.
Class: Genetic Information Processing > Folding, sorting and degradation

[Interactions and regulation (reference wiring, genes placed by orthology)]
  CWI35_14260 [iscS]/CWI35_15255 [iscS]/CWI35_15445 [iscS] activates CWI35_02350 [TST].
  CWI35_14260 [iscS]/CWI35_15255 [iscS]/CWI35_15445 [iscS] activates CWI35_00070 [tusA]/CWI35_06395 [tusA].
  moaD activates CWI35_06270 [MOCS2B].
  CWI35_14260 [iscS]/CWI35_15255 [iscS]/CWI35_15445 [iscS] activates CWI35_14265 [thiI].
  CWI35_14265 [thiI] binds CWI35_07060 [thiF].
  thiS activates CWI35_07060 [thiF].

[Genes]
  CWI35_14260: cysteine desulfurase [K04487; EC 2.8.1.7]
  CWI35_15255: cysteine desulfurase [K04487; EC 2.8.1.7]
  CWI35_15445: cysteine desulfurase [K04487; EC 2.8.1.7]
  CWI35_02350: sulfurtransferase [K01011; EC 2.8.1.1, 2.8.1.2]
  CWI35_00070: sulfurtransferase TusA family protein [K04085; EC 2.8.1.-]
  CWI35_06395: DUF2249 domain-containing protein [K04085; EC 2.8.1.-]
  CWI35_15450: tRNA 2-thiouridine(34) synthase MnmA [K00566; EC 2.8.1.13]
  CWI35_06270: molybdenum cofactor biosynthesis protein MoaE [K03635; EC 2.8.1.12]
  moaA (CWI35_06295): GTP 3',8-cyclase MoaA [K03639; EC 4.1.99.22]
  moaD (CWI35_06265): molybdopterin converting factor subunit 1 [K03636]
  moaC (CWI35_09070): cyclic pyranopterin monophosphate synthase MoaC [K03637; EC 4.6.1.17]
  CWI35_14405: molybdenum cofactor biosynthesis protein MoaB [K03638; EC 2.7.7.75]
  CWI35_14265: tRNA 4-thiouridine(8) synthase ThiI [K03151; EC 2.8.1.4]
  thiS (CWI35_07070): sulfur carrier protein ThiS [K03154]
  CWI35_07060: thiamine biosynthesis protein MoeB [K03148; EC 2.7.7.73]
